Phosphatidylcholine biosynthesis in Bodo saltans

Class: Phospholipid metabolism. Proteins placed by automatic annotation (unreviewed entries).

Member: phosphatidylethanolamine N-methyltransferase (EC 2.1.1.17); phosphatidyl-N-methylethanolamine N-methyltransferase (EC 2.1.1.71). Genes: BSAL_68050 (A0A0S4IUX3)
  a 1,2-diacyl-sn-glycero-3-phosphoethanolamine + S-adenosyl-L-methionine = a 1,2-diacyl-sn-glycero-3-phospho-N-methylethanolamine + S-adenosyl-L-homocysteine + H(+) [RHEA:11164]
  a 1,2-diacyl-sn-glycero-3-phospho-N,N-dimethylethanolamine + S-adenosyl-L-methionine = a 1,2-diacyl-sn-glycero-3-phosphocholine + S-adenosyl-L-homocysteine + H(+) [RHEA:32739]
  a 1,2-diacyl-sn-glycero-3-phospho-N-methylethanolamine + S-adenosyl-L-methionine = a 1,2-diacyl-sn-glycero-3-phospho-N,N-dimethylethanolamine + S-adenosyl-L-homocysteine + H(+) [RHEA:32735]
Other members. Genes: BSAL_73370 (A0A0S4ITN2)
